One subsystem of EMBL GEMs Dechloromonas denitrificans ATCC BAA 841, a genome-scale metabolic model of Dechloromonas denitrificans ATCC BAA 841: 6 reactions and 3 genes.
The model file names no subsystems; reactions are grouped by the subsystem or pathway that their identifiers have in BiGG, VMH, KEGG or MetaCyc, so a group may be only a fragment of its pathway.

- N2-Acetyl-L-ornithine + H2O → Acetate + L Ornithine in the cytosol. Acetylornithine deacetylase (EC 3.5.1.14, 3.5.1.16), no gene assigned.
- 2-Oxoglutarate + L Ornithine → L-Glutamate + L-Glutamate 5-semialdehyde in the cytosol. Ornithine transaminase (EC 2.6.1.13), encoded by WP_066880937.1.
- L-Glutamate + 3-(Imidazol-4-yl)-2-oxopropyl phosphate → 2-Oxoglutarate + H+ + L-Histidinol phosphate in the cytosol. Histidinol phosphate transaminase (EC 2.6.1.9), encoded by WP_066883421.1.
- CoA + NAD+ + S Methylmalonate semialdehyde → CO2 + NADH + Propanoyl-CoA in the cytosol. Methylmalonate semialdehyde dehydrogenase  acylating, no gene assigned.
- Reduced thioredoxin + L Methionine S oxide → H2O + L-Methionine + Oxidized thioredoxin in the cytosol. L methionine S oxide reductase  trdrd (EC 1.8.4.13, 1.8.4.14), encoded by WP_066882952.1.
- Hydrogen peroxide + L-Methionine → H2O + L Methionine S oxide in the cytosol. L methionine S oxide reductase  H2O2, encoded by WP_066882952.1.

Genes: WP_066883421.1, WP_066882952.1, WP_066880937.1

Subsystem: Amino acids and related molecules